Pyridoxal 5'-phosphate salvage in Polynucleobacter arcticus

Class: Cofactor metabolism. Proteins placed by automatic annotation (unreviewed entries).

Sub-pathway: pyridoxal 5'-phosphate from pyridoxine 5'-phosphate
Step 1 of 1: pyridoxal 5'-phosphate synthase (EC 1.4.3.5). Genes: pdxH (DN92_02470, A0A6M9PVH9)
  pyridoxine 5'-phosphate + O2 = pyridoxal 5'-phosphate + H2O2 [RHEA:15149]
  pyridoxamine 5'-phosphate + O2 + H2O = pyridoxal 5'-phosphate + H2O2 + NH4(+) [RHEA:15817]
